MapMan bin: Solute transport > carrier-mediated transport > DMT superfamily > NST-TPT group > nucleotide sugar transporter (UUAT)
Species: Trifolium pratense
Database: MapMan bin assignment (PLAZA 5.0)
Identifier: 24.2.1.1.11
Parent bin: Solute transport > carrier-mediated transport > DMT superfamily > NST-TPT group

Genes assigned to this bin (6):
TPR.G6236 TPR.G29799 TPR.G30125 TPR.G8043 TPR.G8210 TPR.G37679
